Pathway: Vitamin B6 metabolism - Drechmeria coniospora
KEGG pathway dcon00750
Organism: Drechmeria coniospora (Eukaryotes > Fungi > Ascomycetes > Sordariomycetes)
Projected from a reference pathway through KEGG orthologs, so not all of it need apply to this organism.
Class: Metabolism > Metabolism of cofactors and vitamins

Reactions:
- 2-Oxo-3-hydroxy-4-phosphobutanoate <=> O-Phospho-4-hydroxy-L-threonine. O-Phospho-4-hydroxy-L-threonine + 2-Oxoglutarate <=> 2-Oxo-3-hydroxy-4-phosphobutanoate + L-Glutamate (R05085, EC 2.6.1.52). Catalysed by phosphoserine aminotransferase: DCS_05505 (63718148).
- Pyridoxine phosphate => Pyridoxal phosphate. Pyridoxine phosphate + Oxygen <=> Hydrogen peroxide + Pyridoxal phosphate (R00278, EC 1.4.3.5). Catalysed by pyridoxamine 5'-phosphate oxidase: DCS_00627 (63713270), DCS_00735 (63713378), DCS_03295 (63715938).
- D-Ribose 5-phosphate + D-Glyceraldehyde 3-phosphate + L-Glutamine => Pyridoxal phosphate. D-Ribose 5-phosphate + D-Glyceraldehyde 3-phosphate + L-Glutamine <=> Pyridoxal phosphate + L-Glutamate + 3 H2O + Orthophosphate (R10089, EC 4.3.3.6). Catalysed by pyridoxal 5'-phosphate synthase pdxS subunit: DCS_00150 (63712793); pyridoxal 5'-phosphate synthase pdxT subunit: DCS_00151 (63712794).
- O-Phospho-4-hydroxy-L-threonine => 4-Hydroxy-L-threonine. O-Phospho-4-hydroxy-L-threonine + H2O <=> 4-Hydroxy-L-threonine + Orthophosphate (R05086, EC 4.2.3.1). Catalysed by threonine synthase: DCS_07309 (63719952).
- Pyridoxine <=> Pyridoxal. Pyridoxine + Oxygen <=> Pyridoxal + Hydrogen peroxide (R01711, EC 1.4.3.5). Catalysed by pyridoxamine 5'-phosphate oxidase: DCS_00627, DCS_00735, DCS_03295.
- Pyridoxamine phosphate => Pyridoxal phosphate. Pyridoxamine phosphate + H2O + Oxygen <=> Pyridoxal phosphate + Ammonia + Hydrogen peroxide (R00277, EC 1.4.3.5). Catalysed by pyridoxamine 5'-phosphate oxidase: DCS_00627, DCS_00735, DCS_03295.
- Pyridoxamine <=> Pyridoxal. Pyridoxamine + H2O + Oxygen <=> Pyridoxal + Ammonia + Hydrogen peroxide (R01710, EC 1.4.3.5). Catalysed by pyridoxamine 5'-phosphate oxidase: DCS_00627, DCS_00735, DCS_03295.

Modules complete in this genome:
- Pyridoxal phosphate biosynthesis, R5P + glyceraldehyde-3P + glutamine => pyridoxal-P (M00916)
